Organism: Mus musculus (translated from human by orthology)
Evidence: text mining, prediction, high-throughput screens or automatic expansion of pathway diagrams; not curated as such by hand

Text-mined or predicted regulation:
- Transcription factors without a cited paper, each regulates transcription of [this gene product]: Cebpa, Ctcf, E2f4, Esr1, Foxa1, Gata2, Gata3, Hnf4a, Mitf, Prdm14, Runx1, Sox2, Stat1, Tfap2c [PAZAR, DoRothEA confidence D]; Egr1 [PAZAR, ReMap, DoRothEA confidence B]; Fos [HOCOMOCO, PAZAR, DoRothEA confidence C]; Gata6, Mafk, Ncoa2, Ncoa3, Twist1 [ReMap, DoRothEA confidence D]; Rad21 [ENCODE-proximal]; Znf263 [ENCODE-proximal, HOCOMOCO, PAZAR, DoRothEA confidence C]

Target: Srgap1
Identifier: D3YZW1